Pathway: Inositol phosphate metabolism - Acinetobacter dispersus
KEGG pathway ads00562
Organism: Acinetobacter dispersus (Prokaryotes > Bacteria > other Gammaproteobacteria > Acinetobacter)
The steps and any description are KEGG's general ones. This genome's genes are matched to them by orthology.
Only part of this genome's gene assignments is listed here.
Class: Metabolism > Carbohydrate metabolism

Reactions:
1-Phosphatidyl-D-myo-inositol => Inositol 1-phosphate. 1-Phosphatidyl-D-myo-inositol + H2O <=> Inositol 1-phosphate + 1,2-Diacyl-sn-glycerol (R03332, EC 3.1.4.3). Catalysed by phospholipase C: FPL17_05540, FPL17_14015.
3-Oxopropanoate => Acetyl-CoA. 3-Oxopropanoate + CoA + NAD+ <=> Acetyl-CoA + CO2 + NADH + H+ (R00705, EC 1.2.1.18, 1.2.1.27). Catalysed by malonate-semialdehyde dehydrogenase (acetylating) / methylmalonate-semialdehyde dehydrogenase: FPL17_02475, FPL17_06475, FPL17_13740.
3-Oxopropanoate => Acetyl-CoA. 3-Oxopropanoate + CoA + NADP+ <=> Acetyl-CoA + CO2 + NADPH + H+ (R00706, EC 1.2.1.18). Catalysed by malonate-semialdehyde dehydrogenase (acetylating) / methylmalonate-semialdehyde dehydrogenase: FPL17_02475, FPL17_06475, FPL17_13740.
Glycerone phosphate => D-Glyceraldehyde 3-phosphate. D-Glyceraldehyde 3-phosphate <=> Glycerone phosphate (R01015, EC 5.3.1.1). Catalysed by triosephosphate isomerase (TIM): FPL17_12575.
